Organism: Triticum urartu
Source: WheataCyc enzyme list, placed on PMN pathways by enzyme name (computationally predicted pathway/genome database)

Steps:
1. a CDP-diacylglycerol + myo-inositol => a 1-phosphatidyl-1D-myo-inositol + CMP + H+ (EC 2.7.8.11)
   enzyme: phosphatidylinositol synthase, encoded by TuG1812G0200005181.01
2. a 1-phosphatidyl-1D-myo-inositol + ATP => a 1-phosphatidyl-1D-myo-inositol 4-phosphate + ADP + H+ (EC 2.7.1.67)
   enzyme: phosphatidylinositol 4-kinase, encoded by TuG1812G0400001095.01, TuG1812G0500002823.01, TuG1812G0700002255.01, TuG1812G0700003579.01, TuG1812G0300002177.01, TuG1812G0400000409.01
3. a 1-phosphatidyl-1D-myo-inositol 4-phosphate + ATP => a 1-phosphatidyl-1D-myo-inositol 4,5-bisphosphate + ADP + H+ (EC 2.7.1.68)
   enzyme: phosphatidylinositol 4 phosphate 5 kinase, encoded by TuG1812G0400001225.01, TuG1812G0200005241.01, TuG1812G0200005251.01, TuG1812G0100004337.01, TuG1812G0400001722.01, TuG1812G0400002022.01, TuG1812G0700006090.01, TuG1812G0700006094.01, TuG1812G0400002551.01, TuG1812G0500003863.01, TuG1812G0500000028.01, TuG1812G0200001363.01, TuG1812G0500001536.01, TuG1812G0100002561.01, TuG1812G0400000384.01, TuG1812G0500002662.01
4. a 1-phosphatidyl-1D-myo-inositol 5-phosphate + ATP => a 1-phosphatidyl-1D-myo-inositol 4,5-bisphosphate + ADP + H+ (EC 2.7.1.149)
   no enzyme is linked to this step in the database
5. a 1-phosphatidyl-1D-myo-inositol 4,5-bisphosphate + H2O => a 1,2-diacyl-sn-glycerol + D-myo-inositol (1,4,5)-trisphosphate + H+ (EC 3.1.4.11)
   enzyme: 1-phosphatidylinositol-4,5-bisphosphate phosphodiesterase, encoded by TuG1812G0400002379.01, TuG1812G0200000860.01, TuG1812G0600004066.01, TuG1812G0100000872.01, TuG1812G0500005209.01
   follows step 3

Genes (28): TuG1812G0200005181.01, TuG1812G0400001095.01, TuG1812G0500002823.01, TuG1812G0700002255.01, TuG1812G0700003579.01, TuG1812G0300002177.01, TuG1812G0400000409.01, TuG1812G0400001225.01, TuG1812G0200005241.01, TuG1812G0200005251.01, TuG1812G0100004337.01, TuG1812G0400001722.01, TuG1812G0400002022.01, TuG1812G0700006090.01, TuG1812G0700006094.01, TuG1812G0400002551.01, TuG1812G0500003863.01, TuG1812G0500000028.01, TuG1812G0200001363.01, TuG1812G0500001536.01, TuG1812G0100002561.01, TuG1812G0400000384.01, TuG1812G0500002662.01, TuG1812G0400002379.01, TuG1812G0200000860.01, TuG1812G0600004066.01, TuG1812G0100000872.01, TuG1812G0500005209.01

This is the pathway D-myo-inositol (1,4,5)-trisphosphate biosynthesis

Identifier: PWY-6351
Synonyms: IP3 biosynthesis
Pathway class: Cyclitol Biosynthesis
Linked pathways: D-myo-inositol (1,4,5)-trisphosphate -> D-myo-inositol (1,3,4)-trisphosphate biosynthesis; myo-inositol -> myo-inositol biosynthesis
Evidence in the reference record: computational

Summary (from the reference record of this pathway):
General Background myo-Inositol-containing phospholipids play an important role in the control of cellular functions within eukaryotic cells, being part of the intracellular signal transductions pathways from various regulators, including hormones, neurotransmitters, growth factors, and serum [PMID 164246]. When these regulators interact with their receptors in cell membranes, they induce the hydrolysis of certain phosphoinositides to produce second messenger molecules. A particularly important reaction is the cleavage of 1-phosphatidyl-1D-myo-inositol 4,5-bisphosphate, which produces two important secondary messaengers. One of the cleavage products, D-myo-inositol (1,4,5)-trisphosphate, mobilizes Ca2+ ions from intracellular vesicular stores [PMID 6605482, 6146314] while the other product, 1,2-diacyl-sn-glycerol, activates protein kinase C [PMID 438153, 6232463], resulting in a variety of biochemical and pharmacological responses. The second messengers derived from inositol phospholipids are crucial for initiation of cellular activation, proliferation, differentiation and apoptosis. Variability in the sensitivity of individual receptors to D-myo-inositol (1,4,5)-trisphosphate is a key factor that determines whether transient fluxes of Ca2+ release are destined to remain a localized phenomenon, or instead are recruited to produce calcium waves that sweep across the cell. About This Pathway Phosphatidylinositol is synthesized from CDP-diacylglycerol and myo-inositol by phosphatidylinositol synthase. This compound can be phosphorylated by several kinases. In this pathway, it is converted by phosphatidylinositol 4-kinase enzymes to phosphatidylinositol 4-phosphate, which is phosphorylated again by phosphatidylinositol-4-phosphate 5-kinases to form phosphatidylinositol 4,5-bisphosphate. Even though it has been shown that phosphatidylinositol 4,5-bisphosphate is also synthesized from phosphatidylinositol 5-phosphate [PMID 9367159], it is generally accepted that the majority of the phosphatidylinositol 4,5-bisphosphate in mammalian cells comes from phosphatidylinositol 4-phosphate phosphorylation [PMID 12897244]. The last step in this pathway, which is the most important, is catalyzed by phospholipase C enzymes. These enzymes, acting in response to receptor activation, cleave phosphatidylinositol-4,5-bisphosphate to 1,2-diacylglycerol (DAG) and D-myo-inositol (1,4,5)-trisphosphate (IP3). This signal transduction pathway is common to all eukaryotes, and these enzymes are found from yeast to mammals [PMID 4301226]. However, while yeast only have one or two isoform for each enzyme, mammals have very many isoforms (not all of which are presented here) that are expressed in different tissues and under different circumstances. The presence of so many isoforms enables the transducton of multiple signals without interference in complex networks of signaling cascades that are not yet well understood [PMID 18341203]. For example, humans have at least four isoforms of phosphatidylinositol 4-kinase, four isoforms of phosphatidylinositol-4-phosphate 5-kinase, and eleven isoforms of phospholipase C enzymes that belong to at least six distinct classes [PMID 11395409, 12117804, 17895620].
